Protoporphyrin-IX biosynthesis in Punica granatum

Class: Porphyrin-containing compound metabolism. Proteins placed by automatic annotation (unreviewed entries).

Sub-pathway: 5-aminolevulinate from L-glutamyl-tRNA(Glu)
Step 1 of 2: glutamyl-tRNA reductase (EC 1.2.1.70). Genes: LOC116191976 (A0A218X7T4), CRG98_027920 (A0A2I0J715)
  (S)-4-amino-5-oxopentanoate + tRNA(Glu) + NADP(+) = L-glutamyl-tRNA(Glu) + NADPH + H(+) [RHEA:12344]
Step 2 of 2: glutamate-1-semialdehyde 2,1-aminomutase (EC 5.4.3.8). Genes: LOC116214315 (A0A218VYN6), CRG98_023024 (A0A2I0JKX6)
  (S)-4-amino-5-oxopentanoate = 5-aminolevulinate [RHEA:14265]

Sub-pathway: coproporphyrinogen-III from 5-aminolevulinate
Step 1 of 4: porphobilinogen synthase (EC 4.2.1.24). Genes: CRG98_012751 (A0A2I0KEE8), CRG98_012752 (A0A2I0KGD4), LOC116188951 (A0A6P8BVE3)
  2 5-aminolevulinate = porphobilinogen + 2 H2O + H(+) [RHEA:24064]
Step 3 of 4: uroporphyrinogen-III synthase (EC 4.2.1.75). Genes: CRG98_034858 (A0A2I0IL76), LOC116192834 (A0A6P8C1I5)
  hydroxymethylbilane = uroporphyrinogen III + H2O [RHEA:18965]
Step 4 of 4: uroporphyrinogen decarboxylase (EC 4.1.1.37). Genes: CRG98_042128 (A0A2I0I1W6), CRG98_039009 (A0A2I0I9C3), LOC116195612 (A0A6P8CH33), LOC116200174 (A0A6P8CSJ6)
  uroporphyrinogen III + 4 H(+) = coproporphyrinogen III + 4 CO2 [RHEA:19865]

Sub-pathway: protoporphyrinogen-IX from coproporphyrinogen-III (O2 route)
Step 1 of 1: coproporphyrinogen oxidase (EC 1.3.3.3). Genes: LOC116188659 (A0A218WLW9), CRG98_036085 (A0A2I0IIC9)
  coproporphyrinogen III + O2 + 2 H(+) = protoporphyrinogen IX + 2 CO2 + 2 H2O [RHEA:18257]

Sub-pathway: protoporphyrin-IX from protoporphyrinogen-IX
Step 1 of 1: protoporphyrinogen oxidase (EC 1.3.3.4). Genes: CRG98_044043 (A0A2I0HV66), LOC116215638 (A0A6P8EB94)
  protoporphyrinogen IX + 3 O2 = protoporphyrin IX + 3 H2O2 [RHEA:25576]

Not placed at a step:
Other members. Genes: CDL15_Pgr021150 (A0A218WJ26), LOC116197525 (A0A218XJ09), CRG98_028915 (A0A2I0J367), LOC116192834 (A0A6P8C6I1), LOC116195567 (A0A6P8CCH0), LOC116194292 (A0A6P8CD18)
